RNA processing > ribonuclease activities > RNA-dependent RNase P complex > component RPP25/POP6 or RPP20/POP7
Phyllostachys edulis, MapMan bin assignment (PLAZA 5.0)

Identifier: 16.6.3.6
Parent bin: RNA processing > ribonuclease activities > RNA-dependent RNase P complex

Genes assigned to this bin (12):
PH02Gene27655, PH02Gene44280, PH02Gene27246, PH02Gene05085, PH02Gene14553, PH02Gene43359, PH02Gene40672, PH02Gene12542, PH02Gene23065, PH02Gene17722, PH02Gene40953, PH02Gene46631
